A KEGG organism pathway
Organism: Candidatus Nitrohelix vancouverensis (Prokaryotes > Bacteria > Nitrospinota > Nitrohelix)
Projected from a reference pathway through KEGG orthologs, so not all of it need apply to this organism.
Only part of this genome's gene assignments is listed here.

## Reactions
8-Amino-7-oxononanoate => 7,8-Diaminononanoate. S-Adenosyl-L-methionine + 8-Amino-7-oxononanoate <=> S-Adenosyl-4-methylthio-2-oxobutanoate + 7,8-Diaminononanoate (R03231, EC 2.6.1.62). Catalysed by adenosylmethionine---8-amino-7-oxononanoate aminotransferase: bioA (G3M78_13350).
7,8-Diaminononanoate => Dethiobiotin. ATP + 7,8-Diaminononanoate + CO2 <=> ADP + Orthophosphate + Dethiobiotin (R03182, EC 6.3.3.3). Catalysed by dethiobiotin synthetase: bioD (G3M78_13720).
8-Amino-7-(carboxyamino)nonanoate => Dethiobiotin. 8-Amino-7-(carboxyamino)nonanoate + ATP <=> Dethiobiotin + ADP + Orthophosphate (R12934, EC 6.3.3.3). Catalysed by dethiobiotin synthetase: bioD.
Biotin => Biotinyl-5'-AMP. ATP + Biotin <=> Diphosphate + Biotinyl-5'-AMP (R01074, EC 6.3.4.15). Catalysed by BirA family transcriptional regulator, biotin operon repressor / biotin---[acetyl-CoA-carboxylase] ligase: G3M78_09215.
Biotinyl-5'-AMP => Holo-[carboxylase]. Biotinyl-5'-AMP + Apo-[carboxylase] <=> AMP + Holo-[carboxylase] (R05145, EC 6.3.4.15). Catalysed by BirA family transcriptional regulator, biotin operon repressor / biotin---[acetyl-CoA-carboxylase] ligase: G3M78_09215.

Name of this pathway: Biotin metabolism - Candidatus Nitrohelix vancouverensis
KEGG pathway nva00780
Class: Metabolism > Metabolism of cofactors and vitamins
